One subsystem of EMBL GEMs Thalassospira profundimaris WP0211, a genome-scale metabolic model of Thalassospira profundimaris WP0211: 3 reactions and 2 genes.
The model file names no subsystems; reactions are grouped by the subsystem or pathway that their identifiers have in BiGG, VMH, KEGG or MetaCyc, so a group may be only a fragment of its pathway.

reaction | equation | compartment | EC | gene rule | PMID
Ribitol transport in via proton symporter | H+ [extracellular space] + Ribitol [extracellular space] → H+ [cytosol] + Ribitol [cytosol] | several | - | - | -
Ribitol dehydrogenase | NAD+ + Ribitol ⇌ H+ + NADH + D-Ribulose | cytosol | 1.1.1.56 | WP_008890185.1 | -
RBK Dr | ATP + D-Ribulose → ADP + H+ + D-Ribulose 5-phosphate | cytosol | 2.7.1.16, 2.7.1.47 | WP_008890169.1 | -

Genes: WP_008890169.1, WP_008890185.1

Subsystem: Pentose and glucuronate interconversions